# Bostr.3359s0074 targets

Organism: Boechera stricta
Source: PlantRegMap
Method: promoter scan with the factor's binding motif, no further support

Genes with the motif in their promoter (481):
Bostr.13404s0032, Bostr.20903s0048, Bostr.20129s0119, Bostr.19424s0139, Bostr.0556s0199, Bostr.26675s0335, Bostr.22157s0034, Bostr.13404s0064, Bostr.23794s0047, Bostr.7128s0551, Bostr.26833s0744, Bostr.14511s0001, Bostr.10040s0289, Bostr.11366s0001, Bostr.25463s0234, Bostr.7365s0017, Bostr.25993s0405, Bostr.28243s0021, Bostr.12659s0031, Bostr.25219s0131, Bostr.0556s0514, Bostr.26833s0605, Bostr.27991s0153, Bostr.19424s0490, Bostr.6864s0039,
Bostr.3053s0015, Bostr.26326s0096, Bostr.3279s0034, Bostr.20505s0100, Bostr.2902s0013, Bostr.5022s0054, Bostr.12302s0142, Bostr.7128s0050, Bostr.0697s0024, Bostr.10273s0011, Bostr.2983s0099, Bostr.7867s0880, Bostr.12474s0001, Bostr.10689s0093, Bostr.19424s0635, Bostr.7867s1282, Bostr.0597s0167, Bostr.29514s0058, Bostr.10199s0011, Bostr.10273s0135, Bostr.12659s0153, Bostr.20129s0427, Bostr.7867s0322, Bostr.26833s0257, Bostr.15654s0027,
Bostr.25463s0188, Bostr.12659s0212, Bostr.0556s0515, Bostr.4283s0001, Bostr.19424s1041, Bostr.25542s0162, Bostr.2983s0014, Bostr.2128s0066, Bostr.28243s0055, Bostr.29827s0025, Bostr.10273s0158, Bostr.25993s0162, Bostr.10040s0125, Bostr.26833s0139, Bostr.22252s0357, Bostr.25219s0370, Bostr.25993s0587, Bostr.10689s0107, Bostr.0124s0090, Bostr.26833s0915, Bostr.0568s0518, Bostr.0556s0512, Bostr.7128s0512, Bostr.29827s0061, Bostr.7867s0315,
Bostr.24513s0020, Bostr.25463s0330, Bostr.13158s0282, Bostr.10040s0174, Bostr.15654s0006, Bostr.3751s0044, Bostr.13158s0034, Bostr.26833s0449, Bostr.29223s0203, Bostr.7867s0447, Bostr.7128s0669, Bostr.0556s0225, Bostr.2021s0006, Bostr.18473s0352, Bostr.25542s0157, Bostr.0697s0008, Bostr.7365s0016, Bostr.26959s0210, Bostr.2128s0108, Bostr.26959s0245, Bostr.7128s0342, Bostr.26833s0952, Bostr.3640s0114, Bostr.6251s0040, Bostr.28794s0017,
Bostr.19424s0074, Bostr.2199s0028, Bostr.23794s0178, Bostr.4824s0068, Bostr.13083s0014, Bostr.29827s0206, Bostr.25993s0329, Bostr.12659s0070, Bostr.10323s0001, Bostr.0556s0047, Bostr.18473s0329, Bostr.13671s0076, Bostr.2902s0034, Bostr.20903s0022, Bostr.2570s0176, Bostr.10199s0126, Bostr.0597s0055, Bostr.22252s0133, Bostr.23794s0364, Bostr.4824s0045, Bostr.25219s0346, Bostr.20129s0143, Bostr.2983s0005, Bostr.25375s0023, Bostr.10040s0232,
Bostr.13158s0339, Bostr.20129s0297, Bostr.29827s0209, Bostr.20903s0200, Bostr.22157s0112, Bostr.2983s0068, Bostr.13129s0016, Bostr.2128s0043, Bostr.0556s0487, Bostr.0556s0141, Bostr.15774s0162, Bostr.25993s0595, Bostr.10273s0089, Bostr.20129s0436, Bostr.2902s0072, Bostr.24513s0111, Bostr.6251s0102, Bostr.6251s0141, Bostr.10089s0029, Bostr.20129s0183, Bostr.26675s0076, Bostr.13129s0447, Bostr.1460s0178, Bostr.12659s0360, Bostr.29808s0002,
Bostr.10273s0125, Bostr.16335s0072, Bostr.25219s0408, Bostr.12302s0017, Bostr.25463s0332, Bostr.7128s0593, Bostr.28625s0236, Bostr.25375s0029, Bostr.7867s1505, Bostr.7867s0397, Bostr.19424s1030, Bostr.5224s0025, Bostr.0597s0022, Bostr.13671s0003, Bostr.7867s1575, Bostr.2983s0175, Bostr.0556s0349, Bostr.19424s1109, Bostr.15697s0359, Bostr.3640s0017, Bostr.6251s0058, Bostr.22157s0156, Bostr.26959s0404, Bostr.13404s0075, Bostr.19424s0163,
Bostr.6251s0144, Bostr.7867s1016, Bostr.7128s0670, Bostr.26675s0262, Bostr.25993s0588, Bostr.25219s0551, Bostr.23794s0048, Bostr.13671s0242, Bostr.2902s0265, Bostr.17584s0008, Bostr.4825s0002, Bostr.26959s0222, Bostr.3148s0280, Bostr.20129s0260, Bostr.7200s0012, Bostr.7200s0196, Bostr.23794s0551, Bostr.28243s0019, Bostr.25219s0284, Bostr.20129s0113, Bostr.27991s0129, Bostr.6864s0245, Bostr.27895s0146, Bostr.29514s0005, Bostr.4824s0044,
Bostr.23794s0222, Bostr.26959s0389, Bostr.13158s0143, Bostr.25993s0465, Bostr.20129s0007, Bostr.0556s0357, Bostr.1460s0085, Bostr.30275s0277, Bostr.16335s0033, Bostr.26959s0403, Bostr.7867s1546, Bostr.18351s0333, Bostr.25463s0114, Bostr.22252s0183, Bostr.29514s0066, Bostr.7128s0026, Bostr.0556s0402, Bostr.7867s1615, Bostr.2902s0046, Bostr.5224s0009, Bostr.19424s0700, Bostr.24513s0166, Bostr.13129s0141, Bostr.18351s0023, Bostr.26675s0196,
Bostr.11568s0043, Bostr.25463s0324, Bostr.26675s0132, Bostr.6864s0283, Bostr.2570s0089, Bostr.23997s0014, Bostr.21703s0001, Bostr.13083s0028, Bostr.20821s0001, Bostr.3877s0029, Bostr.11928s0001, Bostr.28625s0155, Bostr.20903s0069, Bostr.19424s1062, Bostr.0556s0526, Bostr.7867s0129, Bostr.10273s0140, Bostr.28243s0063, Bostr.7867s1586, Bostr.28625s0238, Bostr.15697s0182, Bostr.13404s0020, Bostr.25542s0034, Bostr.13671s0249, Bostr.27991s0145,
Bostr.8819s0026, Bostr.25993s0161, Bostr.19424s0013, Bostr.12659s0155, Bostr.15774s0282, Bostr.20129s0031, Bostr.10199s0103, Bostr.18473s0181, Bostr.28625s0237, Bostr.19424s0366, Bostr.25993s0273, Bostr.19046s0013, Bostr.26527s0134, Bostr.0597s0151, Bostr.27991s0065, Bostr.26833s0164, Bostr.13404s0070, Bostr.20903s0065, Bostr.0556s0280, Bostr.0556s0529, Bostr.7128s0646, Bostr.25463s0373, Bostr.8819s0133, Bostr.23794s0177, Bostr.4825s0013,
Bostr.19427s0050, Bostr.25219s0126, Bostr.30057s0021, Bostr.26527s0127, Bostr.30275s0059, Bostr.26833s0727, Bostr.1460s0177, Bostr.0124s0125, Bostr.0597s0168, Bostr.7867s0104, Bostr.20129s0116, Bostr.1460s0161, Bostr.5763s0083, Bostr.7867s1010, Bostr.3877s0052, Bostr.5763s0074, Bostr.17016s0021, Bostr.26675s0151, Bostr.13671s0429, Bostr.28766s0001, Bostr.18473s0060, Bostr.22252s0288, Bostr.23794s0005, Bostr.25993s0408, Bostr.5224s0013,
Bostr.7867s0072, Bostr.22157s0167, Bostr.7867s0636, Bostr.7867s0429, Bostr.12659s0013, Bostr.25219s0004, Bostr.26675s0109, Bostr.10689s0052, Bostr.20129s0010, Bostr.13404s0021, Bostr.25463s0237, Bostr.19424s0191, Bostr.10273s0366, Bostr.13877s0001, Bostr.19424s0167, Bostr.3359s0016, Bostr.12302s0048, Bostr.2021s0076, Bostr.7128s0542, Bostr.26833s0033, Bostr.13129s0116, Bostr.6864s0211, Bostr.3148s0272, Bostr.20129s0455, Bostr.0597s0125,
Bostr.26833s0435, Bostr.2902s0236, Bostr.2983s0121, Bostr.20129s0345, Bostr.25375s0041, Bostr.2902s0056, Bostr.12659s0292, Bostr.10064s0052, Bostr.10273s0130, Bostr.13158s0333, Bostr.26925s0001, Bostr.28625s0106, Bostr.3148s0069, Bostr.7867s1104, Bostr.18473s0333, Bostr.26675s0304, Bostr.25494s0036, Bostr.13083s0015, Bostr.13129s0320, Bostr.30275s0104, Bostr.27991s0036, Bostr.25375s0042, Bostr.25219s0464, Bostr.2570s0097, Bostr.11568s0052,
Bostr.6251s0068, Bostr.25219s0209, Bostr.19424s0630, Bostr.13671s0370, Bostr.7128s0700, Bostr.2021s0005, Bostr.6864s0012, Bostr.30275s0217, Bostr.25219s0210, Bostr.2199s0008, Bostr.26675s0131, Bostr.10273s0116, Bostr.25219s0402, Bostr.11793s0083, Bostr.6864s0010, Bostr.18473s0299, Bostr.9600s0010, Bostr.13404s0047, Bostr.2902s0301, Bostr.12659s0151, Bostr.12302s0011, Bostr.15774s0210, Bostr.29044s0050, Bostr.13083s0025, Bostr.2570s0303,
Bostr.26959s0229, Bostr.5763s0018, Bostr.20129s0396, Bostr.7903s0043, Bostr.29223s0182, Bostr.19046s0014, Bostr.9345s0033, Bostr.26675s0013, Bostr.13129s0150, Bostr.0568s0472, Bostr.10199s0030, Bostr.26833s0008, Bostr.15774s0137, Bostr.6864s0219, Bostr.30275s0018, Bostr.25542s0136, Bostr.2902s0345, Bostr.2570s0070, Bostr.17402s0001, Bostr.28243s0067, Bostr.20505s0189, Bostr.7128s0410, Bostr.18351s0427, Bostr.2570s0167, Bostr.0568s0362,
Bostr.0597s0195, Bostr.3288s0157, Bostr.26326s0134, Bostr.7903s0077, Bostr.8169s0014, Bostr.13083s0042, Bostr.9017s0017, Bostr.30275s0364, Bostr.8819s0163, Bostr.22929s0001, Bostr.5342s0022, Bostr.0568s0557, Bostr.0556s0327, Bostr.26833s0806, Bostr.19424s0303, Bostr.13129s0059, Bostr.7867s0806, Bostr.27895s0159, Bostr.19424s0095, Bostr.7867s0333, Bostr.25463s0167, Bostr.13671s0102, Bostr.15697s0035, Bostr.7365s0018, Bostr.7867s0346,
Bostr.8819s0032, Bostr.15697s0452, Bostr.19046s0067, Bostr.0556s0483, Bostr.7128s0334, Bostr.7867s1214, Bostr.0568s0553, Bostr.19424s0548, Bostr.0556s0057, Bostr.8169s0029, Bostr.24340s0011, Bostr.26959s0221, Bostr.6864s0255, Bostr.30275s0233, Bostr.13175s0082, Bostr.9638s0118, Bostr.26833s0782, Bostr.23794s0416, Bostr.30275s0028, Bostr.14419s0026, Bostr.13129s0356, Bostr.0556s0667, Bostr.6300s0001, Bostr.0568s0538, Bostr.7867s0971,
Bostr.19424s0010, Bostr.0568s0102, Bostr.25542s0156, Bostr.6192s0003, Bostr.29223s0104, Bostr.7867s0967, Bostr.26833s0916, Bostr.0697s0007, Bostr.29827s0247, Bostr.7199s0004, Bostr.0597s0062, Bostr.19424s0795, Bostr.13158s0091, Bostr.3288s0150, Bostr.10040s0128, Bostr.26675s0176, Bostr.0568s0554, Bostr.0697s0157, Bostr.20903s0089, Bostr.18473s0271, Bostr.13671s0476, Bostr.0597s0061, Bostr.7200s0074, Bostr.30275s0286, Bostr.0568s0213,
Bostr.15654s0031, Bostr.0556s0158, Bostr.6864s0011, Bostr.7867s1094, Bostr.7200s0089, Bostr.7200s0195
